5-phospho-alpha-D-ribose 1-diphosphate biosynthesis in Antricoccus suffuscus

Class: Metabolic intermediate biosynthesis. Proteins placed by automatic annotation (unreviewed entries).

Sub-pathway: 5-phospho-alpha-D-ribose 1-diphosphate from D-ribose 5-phosphate (route I)
Step 1 of 1: ribose-phosphate diphosphokinase (EC 2.7.6.1). Genes: prs (CLV47_10756, A0A2T0ZZZ6)
  D-ribose 5-phosphate + ATP = 5-phospho-alpha-D-ribose 1-diphosphate + AMP + H(+) [RHEA:15609]
